Pathway: Biosynthesis of unsaturated fatty acids - Monosiga brevicollis
KEGG pathway mbr01040
Organism: Monosiga brevicollis (Eukaryotes > Protists > other Opisthokonta > Choanoflagellates)
The steps and any description are KEGG's general ones. This genome's genes are matched to them by orthology.
Class: Metabolism > Lipid metabolism

## beta-Oxidation, peroxisome, VLCFA (module M00861, complete in this genome)
1. (6Z,9Z,12Z,15Z,18Z,21Z)-Tetracosahexaenoyl-CoA => (2E,6Z,9Z,12Z,15Z,18Z,21Z)-Tetracosaheptaenoyl-CoA. (6Z,9Z,12Z,15Z,18Z,21Z)-Tetracosahexaenoyl-CoA + Oxygen <=> (2E,6Z,9Z,12Z,15Z,18Z,21Z)-Tetracosaheptaenoyl-CoA + Hydrogen peroxide (R07934, EC 1.3.3.6). Catalysed by acyl-CoA oxidase: MONBRDRAFT_29702.
2. (2E,6Z,9Z,12Z,15Z,18Z,21Z)-Tetracosaheptaenoyl-CoA => (3R,6Z,9Z,12Z,15Z,18Z,21Z)-3-Hydroxytetracosahexaenoyl-CoA. (3R,6Z,9Z,12Z,15Z,18Z,21Z)-3-Hydroxytetracosahexaenoyl-CoA <=> (2E,6Z,9Z,12Z,15Z,18Z,21Z)-Tetracosaheptaenoyl-CoA + H2O (R07935, EC 4.2.1.119). Catalysed by (3R)-3-hydroxyacyl-CoA dehydrogenase / 3a,7a,12a-trihydroxy-5b-cholest-24-enoyl-CoA hydratase / enoyl-CoA hydratase 2: MONBRDRAFT_23152.
3. (3R,6Z,9Z,12Z,15Z,18Z,21Z)-3-Hydroxytetracosahexaenoyl-CoA => (6Z,9Z,12Z,15Z,18Z,21Z)-3-Oxotetracosahexaenoyl-CoA. (3R,6Z,9Z,12Z,15Z,18Z,21Z)-3-Hydroxytetracosahexaenoyl-CoA + NAD+ <=> (6Z,9Z,12Z,15Z,18Z,21Z)-3-Oxotetracosahexaenoyl-CoA + NADH + H+ (R07936, EC 1.1.1.-). Catalysed by (3R)-3-hydroxyacyl-CoA dehydrogenase / 3a,7a,12a-trihydroxy-5b-cholest-24-enoyl-CoA hydratase / enoyl-CoA hydratase 2: MONBRDRAFT_23152.
4. (6Z,9Z,12Z,15Z,18Z,21Z)-3-Oxotetracosahexaenoyl-CoA => (4Z,7Z,10Z,13Z,16Z,19Z)-Docosahexaenoyl-CoA. (4Z,7Z,10Z,13Z,16Z,19Z)-Docosahexaenoyl-CoA + Acetyl-CoA <=> CoA + (6Z,9Z,12Z,15Z,18Z,21Z)-3-Oxotetracosahexaenoyl-CoA (R07937, EC 2.3.1.16). Catalysed by acetyl-CoA acyltransferase 1: MONBRDRAFT_36727.
5. New starting compound: (6Z,9Z,12Z,15Z,18Z)-Tetracosapentaenoyl-CoA => (2E,6Z,9Z,12Z,15Z,18Z)-Tetracosahexaenoyl-CoA. (6Z,9Z,12Z,15Z,18Z)-Tetracosapentaenoyl-CoA + Oxygen <=> (2E,6Z,9Z,12Z,15Z,18Z)-Tetracosahexaenoyl-CoA + Hydrogen peroxide (R07950, EC 1.3.3.6). Catalysed by acyl-CoA oxidase: MONBRDRAFT_29702.
6. (2E,6Z,9Z,12Z,15Z,18Z)-Tetracosahexaenoyl-CoA => (3R,6Z,9Z,12Z,15Z,18Z)-3-Hydroxytetracosapentaenoyl-CoA. (3R,6Z,9Z,12Z,15Z,18Z)-3-Hydroxytetracosapentaenoyl-CoA <=> (2E,6Z,9Z,12Z,15Z,18Z)-Tetracosahexaenoyl-CoA + H2O (R07951, EC 4.2.1.119). Catalysed by (3R)-3-hydroxyacyl-CoA dehydrogenase / 3a,7a,12a-trihydroxy-5b-cholest-24-enoyl-CoA hydratase / enoyl-CoA hydratase 2: MONBRDRAFT_23152.
7. (3R,6Z,9Z,12Z,15Z,18Z)-3-Hydroxytetracosapentaenoyl-CoA => (6Z,9Z,12Z,15Z,18Z)-3-Oxotetracosapentaenoyl-CoA. (3R,6Z,9Z,12Z,15Z,18Z)-3-Hydroxytetracosapentaenoyl-CoA + NAD+ <=> (6Z,9Z,12Z,15Z,18Z)-3-Oxotetracosapentaenoyl-CoA + NADH + H+ (R07952, EC 1.1.1.-). Catalysed by (3R)-3-hydroxyacyl-CoA dehydrogenase / 3a,7a,12a-trihydroxy-5b-cholest-24-enoyl-CoA hydratase / enoyl-CoA hydratase 2: MONBRDRAFT_23152.
8. (6Z,9Z,12Z,15Z,18Z)-3-Oxotetracosapentaenoyl-CoA => (4Z,7Z,10Z,13Z,16Z)-Docosapentaenoyl-CoA. (4Z,7Z,10Z,13Z,16Z)-Docosapentaenoyl-CoA + Acetyl-CoA <=> CoA + (6Z,9Z,12Z,15Z,18Z)-3-Oxotetracosapentaenoyl-CoA (R07953, EC 2.3.1.16). Catalysed by acetyl-CoA acyltransferase 1: MONBRDRAFT_36727.

## Further reactions
  Palmitoyl-CoA => Hexadecanoic acid. Palmitoyl-CoA + H2O <=> CoA + Hexadecanoic acid (R01274, EC 3.1.2.2). Catalysed by acyl-coenzyme A thioesterase 7: MONBRDRAFT_1579.
  3-Oxostearoyl-CoA + NADPH + H+ => NADP+ + 3-Hydroxyoctadecanoyl-CoA. 3-Oxostearoyl-CoA + NADPH + H+ <=> 3-Hydroxyoctadecanoyl-CoA + NADP+ (R07759, EC 1.1.1.330). Catalysed by 17beta-estradiol 17-dehydrogenase / very-long-chain 3-oxoacyl-CoA reductase: MONBRDRAFT_38222, MONBRDRAFT_34247, MONBRDRAFT_24373.
  Oleoyl-CoA => (9Z)-Octadecenoic acid. Oleoyl-CoA + H2O <=> CoA + (9Z)-Octadecenoic acid (R08176, EC 3.1.2.2). Catalysed by acyl-coenzyme A thioesterase 7: MONBRDRAFT_1579.
  gamma-Linolenoyl-CoA => (6Z,9Z,12Z)-Octadecatrienoic acid. gamma-Linolenoyl-CoA + H2O <=> CoA + (6Z,9Z,12Z)-Octadecatrienoic acid (R08181, EC 3.1.2.2). Catalysed by acyl-coenzyme A thioesterase 7: MONBRDRAFT_1579.
  Linoleoyl-CoA => Linoleate. Linoleoyl-CoA + H2O <=> CoA + Linoleate (R08177, EC 3.1.2.2). Catalysed by acyl-coenzyme A thioesterase 7: MONBRDRAFT_1579.
  (9Z,12Z,15Z)-Octadecatrienoyl-CoA => (9Z,12Z,15Z)-Octadecatrienoic acid. (9Z,12Z,15Z)-Octadecatrienoyl-CoA + H2O <=> CoA + (9Z,12Z,15Z)-Octadecatrienoic acid (R08178, EC 3.1.2.2). Catalysed by acyl-coenzyme A thioesterase 7: MONBRDRAFT_1579.
  Stearoyl-CoA => Octadecanoic acid. Stearoyl-CoA + H2O <=> CoA + Octadecanoic acid (R08174, EC 3.1.2.2). Catalysed by acyl-coenzyme A thioesterase 7: MONBRDRAFT_1579.

## Other genes on the map
  MONBRDRAFT_34287: hypothetical protein [K10249; EC 2.3.1.199]
  MONBRDRAFT_34679: hypothetical protein [K10249; EC 2.3.1.199]
  MONBRDRAFT_29385: hypothetical protein [K10249; EC 2.3.1.199]

## Modules complete in this genome
  beta-Oxidation, peroxisome, VLCFA (M00861)
